Gordonia sp. PDNC005
====================

Carbohydrate-active enzymes of this genome, by CAZy family (locus or protein name [GenBank protein]).
Taxonomy ID: 2811424
Lineage: cellular organisms; Bacteria; Bacillati; Actinomycetota; Actinomycetes; Mycobacteriales; Gordoniaceae; Gordonia; unclassified Gordonia (in: high G+C Gram-positive bacteria)
Glycoside Hydrolases (GH) in 22 proteins; GlycosylTransferases (GT) in 37 proteins; Carbohydrate Esterases (CE) in 7 proteins; Carbohydrate-Binding Modules (CBM) in 1 proteins

GH1 (2): JVX90_16900 [QRY62057.1]; JVX90_02935 [QRY63216.1]
GH3 (1): JVX90_19815 [QRY62579.1]
GH5 (2): JVX90_02350 [QRY63106.1]; JVX90_03325 [QRY63283.1]
GH13 (2): JVX90_10085 (TreY) [QRY64477.1]; JVX90_05955 [QRY63752.1]
GH39 (1): JVX90_14780 [QRY61670.1]
GH43 (1): JVX90_12565 [QRY61265.1]
GH57 (1): JVX90_11860 [QRY61138.1]
GH65 (1): JVX90_02745 [QRY64536.1]
GH76 (1): JVX90_15070 [QRY61719.1]
GH178 (1): JVX90_14895 [QRY61690.1]
GH183 (2): JVX90_02285 [QRY63093.1]; JVX90_01815 [QRY63013.1]
GH184 (2): JVX90_13705 [QRY61467.1]; JVX90_00325 [QRY62758.1]
GHnc (4): JVX90_02050 [QRY63053.1]; JVX90_03170 [QRY63256.1]; JVX90_16865 [QRY62050.1]; JVX90_04835 [QRY63560.1]
GT1 (1): JVX90_06760 [QRY64599.1]
GT2 (10): JVX90_04785 [QRY63551.1]; JVX90_01115 [QRY62893.1]; JVX90_08290 [QRY64162.1]; JVX90_14815 [QRY61677.1]; JVX90_14380 (MftF) [QRY64730.1]; JVX90_14150 [QRY61551.1]; JVX90_19445 [QRY64807.1]; JVX90_14140 [QRY61549.1]; JVX90_19245 [QRY62475.1]; JVX90_14145 [QRY61550.1]
GT4 (7): JVX90_11865 [QRY64695.1]; JVX90_15465 (MshA) [QRY61792.1]; JVX90_14820 [QRY61678.1]; JVX90_07300 [QRY63984.1]; JVX90_19765 [QRY62571.1]; JVX90_14905 [QRY64737.1]; JVX90_10400 [QRY60874.1]
GT20 (1): JVX90_00985 [QRY62873.1]
GT28 (1): JVX90_10240 (MurG) [QRY60846.1]
GT39 (1): JVX90_02720 [QRY63177.1]
GT51 (2): JVX90_17970 [QRY62246.1]; JVX90_20250 [QRY62653.1]
GT53 (5): JVX90_19355 [QRY62495.1]; JVX90_19340 [QRY64805.1]; JVX90_19335 [QRY62492.1]; JVX90_17235 [QRY62113.1]; JVX90_17240 [QRY62114.1]
GT81 (1): JVX90_12220 [QRY61204.1]
GT85 (1): JVX90_19385 [QRY62501.1]
GT87 (3): JVX90_10360 [QRY60868.1]; JVX90_14020 [QRY64726.1]; JVX90_07275 [QRY64612.1]
GT89 (1): JVX90_19260 [QRY62478.1]
GT119 (2): JVX90_10245 (FtsW) [QRY64672.1]; JVX90_18595 [QRY62358.1]
GTnc (1): JVX90_07170 [QRY63970.1]
CE1 (1): JVX90_19275 [QRY62481.1]
CE5 (2): JVX90_19055 [QRY64801.1]; JVX90_18530 [QRY62347.1]
CE9 (1): JVX90_18835 [QRY62399.1]
CE14 (2): JVX90_12290 (MshB) [QRY64702.1]; JVX90_03645 (McA) [QRY64551.1]
CEnc (1): JVX90_19265 [QRY62479.1]
CBM48+GH13 (1): JVX90_05305 (GlgB) [QRY63638.1]